One subsystem of EMBL GEMs Chromobacterium amazonense DSM 26508, a genome-scale metabolic model of Chromobacterium amazonense DSM 26508: 3 reactions and 2 genes.
The model file names no subsystems; reactions are grouped by the subsystem or pathway that their identifiers have in BiGG, VMH, KEGG or MetaCyc, so a group may be only a fragment of its pathway.

- H+ [periplasm] + 3 Hydroxyphenylacetic acid [periplasm] => H+ [cytosol] + 3 Hydroxyphenylacetic acid [cytosol]. HPA permease, encoded by WP_043629116.1.
- H+ + NADH + O2 + 3 Hydroxyphenylacetic acid => H2O + NAD+ + 3-4-Dihydroxyphenylacetate in the cytosol. HPA monooxygenase (EC 1.14.14.9), no gene assigned.
- Phenylacetic acid [extracellular space] <=> Phenylacetic acid [periplasm]. Phenylacetic acid transport via outer membrane porin, encoded by WP_071109070.1.

Subsystem: Aromatic Acid Breakdown